AGORA2 Enterococcus saccharolyticus 30 1: Terpenoid backbone biosynthesis
Organism: Enterococcus saccharolyticus 30 1
9 reactions and 12 genes.

- 4-(cytidine 5-diphospho)-2-C-methyl-D-erythritol + ATP -> 2-phospho-4-(cytidine 5-diphospho)-2-C-methyl-D-erythritol + ADP + H+ in the cytosol. 4-(cytidine 5-diphospho)-2-C-methyl-D-erythritol kinase (EC 2.7.1.148), encoded by HMPREF9478_RS00125. MetaNetX MNXR1102.
- Glyceraldehyde 3-phosphate + H+ + Pyruvate -> CO2 + 1-deoxy-D-xylulose 5-phosphate in the cytosol. 1-deoxy-D-xylulose 5-phosphate synthase (EC 4.1.3.37), encoded by 742813.4.1448.peg. MetaNetX MNXR55306.
- 2-trans,6-trans,10-trans-geranylgeranyl diphosphate(3-) + Isopentenyl diphosphate -> all-trans-Pentaprenyl diphosphate + Diphosphate in the cytosol. geranylgeranyltranstransferase (EC 2.5.1.81), encoded by (HMPREF9478_RS13595 or HMPREF9478_RS00265) or HMPREF9478_RS00270. MetaNetX MNXR71442.
- Isopentenyl diphosphate + all-trans-Pentaprenyl diphosphate -> all-trans-Hexaprenyl diphosphate + Diphosphate in the cytosol. trans-pentaprenyltranstransferase (EC 2.5.1.90), encoded by (HMPREF9478_RS13595 or HMPREF9478_RS00265) or HMPREF9478_RS00270. MetaNetX MNXR74519.
- all-trans-Hexaprenyl diphosphate + Isopentenyl diphosphate -> all-trans-Heptaprenyl diphosphate + Diphosphate in the cytosol. trans-hexaprenyltranstransferase (EC 2.5.1.30), encoded by (HMPREF9478_RS13595 or HMPREF9478_RS00265) and HMPREF9478_RS00270. MetaNetX MNXR69238.
- all-trans-Heptaprenyl diphosphate + Isopentenyl diphosphate -> all-trans-Octaprenyl diphosphate + Diphosphate in the cytosol. all-trans-Heptaprenyltransferase (EC 2.5.1.90), no gene assigned. MetaNetX MNXR74518.
- Dimethylallyl diphosphate + Leachianone G <-> Diphosphate + Sophoraflavanone G in the cytosol. dimethylallyl-diphosphate:leachianone-G 2-dimethylallyltransferase, encoded by HMPREF9478_RS07170.
- Dimethylallyl diphosphate + Naringenin <-> Flavaprenin + Diphosphate in the cytosol. dimethylallyl-diphosphate:naringenin 8-dimethylallyltransferase, encoded by WP_005469776.1 or WP_003129007.1 or HMPREF9478_RS00295.
- H2O + O2 + Prenyl-L-cysteine -> L-cysteine + Hydrogen peroxide + Prenal in the cytosol. S-prenyl-L-cysteine:oxygen oxidoreductase, encoded by WP_003128511.1 or WP_003126966.1 or WP_040013689.1.